EMBL GEMs Lactobacillus collinoides DSM 20515 JCM 1123: genome-scale metabolic model of Lactobacillus collinoides DSM 20515 JCM 1123
Built automatically with CarveMe from the RefSeq genome (Machado et al. 2018, PMID 30192979).

The model has 1424 reactions, 1026 metabolites and 679 genes. Metabolites by compartment: cytosol 743, extracellular space 153, periplasm 130.
The model file names no subsystems; reactions are grouped by the subsystem or pathway that their identifiers have in BiGG, VMH, KEGG or MetaCyc, so a group may be only a fragment of its pathway.

Subsystems (reactions, genes):
- Exchange and demand reactions: 153, 0
- Glycerophospholipid metabolism: 117, 11
- Cell Envelope Biosynthesis: 117, 38
- Transport, Inner Membrane: 102, 37
- Cofactor and Prosthetic Group Biosynthesis: 95, 73
- Transport: 92, 105
- Alternate Carbon Metabolism: 78, 67
- Nucleotide Salvage Pathway: 77, 44
- Membrane Lipid Metabolism: 46, 11
- Transport, extracellular: 38, 28
- Transport, Outer Membrane Porin: 36, 0
- Purine and Pyrimidine Biosynthesis: 23, 25
- Methionine Metabolism: 23, 14
- Inorganic Ion Transport and Metabolism: 21, 11
- Tyrosine, Tryptophan, and Phenylalanine Metabolism: 20, 27
- Arginine and proline metabolism: 19, 17
- Reactions with no subsystem: 18, 14
- Amino acids and related molecules: 17, 15
- Glycolysis / Gluconeogenesis: 16, 24
- Valine, leucine, and isoleucine metabolism: 14, 8
- Lipopolysaccharide Biosynthesis / Recycling: 14, 2
- Folate Metabolism: 14, 11
- Nucleotides and nucleic acids: 12, 7
- Threonine and Lysine Metabolism: 12, 17
- Pyruvate metabolism: 10, 12
- Cysteine Metabolism: 10, 11
- Carbohydrates and related molecules: 10, 8
- Histidine metabolism: 10, 12
- Glycine and Serine Metabolism: 10, 15
- Pentose phosphate pathway: 10, 12
- Alanine and Aspartate Metabolism: 9, 12
- Citric Acid Cycle: 8, 13
- Oxidative Phosphorylation: 7, 12
- Butanoate metabolism: 6, 3
- Sterol Biosynthesis: 6, 3
- Aromatic Compounds Degradation, B Ketoadipate pathway: 5, 2
- Methylglyoxal Metabolism: 5, 7
- Pyrimidine metabolism: 5, 3
- Vitamins and Cofactor Biosynthesis: 5, 2
- NAD Metabolism: 5, 3
- Transport, Outer Membrane: 4, 0
- PHAs Metabolism: 4, 1
- Aromatic Compounds Degradation, Toluene Pathway: 4, 2
- Murein Recycling: 4, 1
- Nucleotide Metabolism: 4, 4
- Coenzymes and prosthetic groups: 4, 2
- Glutamate metabolism: 4, 5
- Anaplerotic Reactions: 4, 4
- Central Metabolism: 3, 4
- Glycerolipid metabolism: 3, 6
- ATP-driven transport: 3, 9
- Starch and sucrose metabolism: 3, 3
- Glycine, serine and threonine metabolism: 3, 0
- Membrane bioenergetics: 3, 4
- Putative Transporters: 3, 2
- Glyoxylate and dicarboxylate metabolism: 3, 2
- Murein Biosynthesis: 3, 4
- Aromatic Compound degradation: 2, 1
- Nitrogen metabolism: 2, 2
- Lipid & Cell Wall Metabolism: 2, 1
- Secondary transporters: 2, 1
- Fatty Acid Metabolism: 2, 0
- Folate biosynthesis: 2, 3
- Riboflavin metabolism: 2, 2
- Polyprenyl Metabolism: 2, 1
- Galactose metabolism: 2, 2
- Glucan Metabolism: 2, 1
- Mannitol Metabolism: 2, 1
- Biomass and maintenance functions: 2, 3
- TCA cycle: 2, 3
- Gluconeogenesis: 2, 1
- Glycine, serine, alanine, and threonine metabolism: 2, 2
- Xylan Metabolism: 2, 1
- Ubiquinone and other terpenoid-quinone biosynthesis: 1, 0
- Benzoate degradation: 1, 1
- Carbohydrate Metabolism: 1, 1
- Vitamins & Cofactor Biosynthesis: 1, 1
- Pyruvate Met: 1, 1
- Nucleotides: 1, 1
- Purine metabolism (De novo): 1, 2
- Redox Metabolism: 1, 2
- Phenylalanine, tyrosine and tryptophan biosynthesis: 1, 2
- ARG transport: 1, 1
- Cellulose Metabolism: 1, 0
- Alternate Carbon and Nitrogen source, Amines and Polyamines Metabolism: 1, 0
- Purine metabolism: 1, 1
- Other Amino Acid Metabolism: 1, 1
- Phosphate and sulfur: 1, 0
- Energy Metabolism: 1, 0
- One carbon pool by folate: 1, 0
- Glyoxylate Metabolism: 1, 2
- Glutathione metabolism: 1, 1
- Tyrosine metabolism: 1, 1
- Citrate cycle (TCA cycle): 1, 1
- Laminarine Metabolism: 1, 1
- Inositol phosphate metabolism: 1, 0
- 1 2 Propanediol Catabolism: 1, 0
- Nicotinate and nicotinamide metabolism: 1, 2
- Amino Acid Metabolism: 1, 2
- Photorespiration/Glyoxylate Degredation: 1, 1
- Respiration: 1, 2
- Raffinose Metabolism: 1, 1
- Fructose and mannose metabolism: 1, 0
- Glycogen and sucrose metabolism: 1, 0
- Alanine, aspartate and glutamate metabolism: 1, 1
- Lipopolysaccharide biosynthesis: 1, 1
- Cofactor and Prosthetic Group Metabolism: 1, 2
- Nucleotide interconversion: 1, 0
- Thiamine metabolism: 1, 1
- Tryptophan metabolism: 1, 3
- Aminosugar metabolism: 1, 1

Biomass reaction Biomass reaction: 0.000215957 10-Formyltetrahydrofolate + 0.497466 L-Alanine + 0.000215957 S-Adenosyl-L-methionine + 0.286451 L-Arginine + 0.233442 L-Asparagine + 0.233442 L-Aspartate + 52.4155 ATP + 0.00504062 Calcium + 0.00504062 Chloride + 0.000557809 Coenzyme A + 9.68419e-05 Co2+ + 0.129292 CTP + 0.000686609 Cu2+ + 0.0886878 L-Cysteine + 0.0253397 DATP + 0.0261638 DCTP + 0.0261638 DGTP + 0.0253397 DTTP + 0.000215957 Flavin adenine dinucleotide oxidized + 0.00650293 Fe2+ + 0.00756142 Fe3+ + 0.254849 L-Glutamine + 0.254849 L-Glutamate + 0.59329 Glycine + 0.208303 GTP + 47.0666 H2O + 0.0917461 L-Histidine + 0.281354 L-Isoleucine + 0.189029 Potassium + 0.436303 L-Leucine + 0.332324 L-Lysine + 0.148832 L-Methionine + 0.00840103 Magnesium + 0.000215957 5,10-Methylenetetrahydrofolate + 0.000669178 Mn2+ + 9.68419e-05 Menaquinol 8 + 0.00177318 Nicotinamide adenine dinucleotide + 0.000432883 Nicotinamide adenine dinucleotide phosphate + 0.179414 L-Phenylalanine + 0.214074 L-Proline + 0.000215957 Pyridoxal 5'-phosphate + 0.000215957 Riboflavin + 0.208977 L-Serine + 0.004201 Sulfate + 0.000215957 5,6,7,8-Tetrahydrofolate + 0.000215957 Thiamine diphosphate + 0.245675 L-Threonine + 0.0550478 L-Tryptophan + 0.133541 L-Tyrosine + 0.0968419 Undecaprenyl-diphospho-N-acetylmuramoyl-(N-acetylglucosamine)-L-ala-D-glu-meso-2,6-diaminopimeloyl-D-ala-D-ala + 0.139553 UTP + 0.409798 L-Valine + 0.000330231 Zinc => 52.2462 ADP + 52.2462 H+ + 52.242 Phosphate + 0.749462 Diphosphate